MapMan bin: Cell division > cell cycle organisation > cell cycle control > CYCLIN-dependent protein kinase complex > catalytic component CDKF
Species: Chenopodium quinoa
Database: MapMan bin assignment (MapMan store resource 546)
Identifier: 13.2.1.2.6
Parent bin: Cell division > cell cycle organisation > cell cycle control > CYCLIN-dependent protein kinase complex

Genes assigned to this bin (2):
- aur62010957-ra
- aur62021462-ra
